Pathway: Quorum sensing - Corynebacterium genitalium
KEGG pathway cgp02024
Organism: Corynebacterium genitalium (Prokaryotes > Bacteria > Actinomycetota > Corynebacterium)
Projected from a reference pathway through KEGG orthologs, so not all of it need apply to this organism.
Class: Cellular Processes > Cellular community - prokaryotes

## Genes
KBP53_11085: anthranilate synthase component 1 [K01657; EC 4.1.3.27]
KBP53_11090: anthranilate synthase component II [K01658; EC 4.1.3.27]
KBP53_07915: 3-deoxy-7-phosphoheptulonate synthase class II [K01626; EC 2.5.1.54]
KBP53_02585: extracellular solute-binding protein [K02055]
KBP53_02575: ABC transporter permease subunit [K02053]
KBP53_02580: ABC transporter permease [K02054]
KBP53_02570: ATP-binding cassette domain-containing protein [K02052]
KBP53_01200: long-chain-fatty-acid--CoA ligase [K01897; EC 6.2.1.3]
KBP53_08440: long-chain fatty acid--CoA ligase [K01897; EC 6.2.1.3]
KBP53_08445: long-chain fatty acid--CoA ligase [K01897; EC 6.2.1.3]
KBP53_09470: long-chain-fatty-acid--CoA ligase [K01897; EC 6.2.1.3]
KBP53_00890: Crp/Fnr family transcriptional regulator [K10914]
ribD (KBP53_06335): (GenBank) bifunctional diaminohydroxyphosphoribosylaminopyrimidine deaminase/5-amino-6-(5-phosphoribosylamino)uracil reductase RibD [K11752; EC 3.5.4.26, 1.1.1.193]
KBP53_07310: DMT family transporter [K09936]
KBP53_05525: ABC transporter substrate-binding protein [K02035]
KBP53_06635: ABC transporter substrate-binding protein [K02035]
KBP53_08530: ABC transporter substrate-binding protein [K02035]
KBP53_05520: ABC transporter permease [K02033]
KBP53_08535: ABC transporter permease [K02033]
KBP53_05515: ABC transporter permease [K02034]
KBP53_08540: ABC transporter permease [K02034]
KBP53_05510: ABC transporter ATP-binding protein [K02031]
KBP53_08545: ABC transporter ATP-binding protein [K02031]
yidC (KBP53_10800): (GenBank) membrane protein insertase YidC [K03217]
yidC (KBP53_11215): (GenBank) membrane protein insertase YidC [K03217]
KBP53_05590: S8 family peptidase [K14645; EC 3.4.21.-]
secE (KBP53_01530): (GenBank) preprotein translocase subunit SecE [K03073]
secG (KBP53_06275): (GenBank) preprotein translocase subunit SecG [K03075]
secY (KBP53_01840): (GenBank) preprotein translocase subunit SecY [K03076]
yajC (KBP53_06650): (GenBank) preprotein translocase subunit YajC [K03210]
secA (KBP53_02800): (GenBank) preprotein translocase subunit SecA [K03070; EC 7.4.2.8]
secA2 (KBP53_05815): (GenBank) accessory Sec system translocase SecA2 [K03070; EC 7.4.2.8]
ftsY (KBP53_07405): (GenBank) signal recognition particle-docking protein FtsY [K03110]
ffh (KBP53_07400): (GenBank) signal recognition particle protein [K03106; EC 3.6.5.4]
KBP53_01435: ATP-binding cassette domain-containing protein [K20490]
KBP53_01440: hypothetical protein [K20491]
